Pathway: Cobalamin transport and metabolism - Nocardia yunnanensis
KEGG pathway nyu04980
Organism: Nocardia yunnanensis (Prokaryotes > Bacteria > Actinomycetota > Nocardia)
Genes are placed on KEGG's reference pathway by orthology. The organism may not use every step.
Class: Organismal Systems > Digestive system

[Interactions and regulation (reference wiring, genes placed by orthology)]
- D7D52_14920 [MMAB] activates Cob(II)alamin by binding.
- Cobamide coenzyme activates D7D52_17800 [MUT]/D7D52_17805 [MUT].
- Cobamide coenzyme binds meaB.
- meaB binds D7D52_17800 [MUT]/D7D52_17805 [MUT].

[Genes]
- D7D52_14920: cob(I)yrinic acid a,c-diamide adenosyltransferase [K00798; EC 2.5.1.17]
- meaB (D7D52_17795): methylmalonyl Co-A mutase-associated GTPase MeaB [K07588; EC 3.6.5.-]
- D7D52_17800: methylmalonyl-CoA mutase [K01847; EC 5.4.99.2]
- D7D52_17805: methylmalonyl-CoA mutase [K01847; EC 5.4.99.2]
- metH (D7D52_31030): methionine synthase [K00548; EC 2.1.1.13]
